Galactose metabolism in Croceicoccus ponticola

Class: Carbohydrate metabolism. Proteins placed by automatic annotation (unreviewed entries).

Member: UDP-glucose 4-epimerase (EC 5.1.3.2). Genes: galE (EKN06_08645, A0A437GXV0)
  UDP-alpha-D-glucose = UDP-alpha-D-galactose [RHEA:22168]
